Ubiquinone biosynthesis in Candidatus Accumulibacter aalborgensis

Class: Cofactor biosynthesis. Proteins placed by automatic annotation (unreviewed entries).

Member: chorismate lyase (EC 4.1.3.40). Genes: ubiC (ACCAA_290033, A0A1A8XMZ4)
  chorismate = 4-hydroxybenzoate + pyruvate [RHEA:16505]
Member: 4-hydroxybenzoate polyprenyltransferase (EC 2.5.1.39). Genes: ubiA (ACCAA_200081, A0A1A8XJF8)
  all-trans-octaprenyl diphosphate + 4-hydroxybenzoate = 4-hydroxy-3-(all-trans-octaprenyl)benzoate + diphosphate [RHEA:27782]
Member: 2-methoxy-6-polyprenyl-1,4-benzoquinol methylase (EC 2.1.1.201); demethylmenaquinone methyltransferase (EC 2.1.1.163). Genes: ubiE (ACCAA_660031, A0A1A8XWG8)
  a 2-methoxy-6-(all-trans-polyprenyl)benzene-1,4-diol + S-adenosyl-L-methionine = a 5-methoxy-2-methyl-3-(all-trans-polyprenyl)benzene-1,4-diol + S-adenosyl-L-homocysteine + H(+) [RHEA:28286]
  a 2-demethylmenaquinol + S-adenosyl-L-methionine = a menaquinol + S-adenosyl-L-homocysteine + H(+) [RHEA:42640]
Member: 4-hydroxy-3-polyprenylbenzoate decarboxylase (EC 4.1.1.98). Genes: ubiD (ACCAA_200083, A0A1A8XLN3)
  a 4-hydroxy-3-(all-trans-polyprenyl)benzoate + H(+) = a 2-(all-trans-polyprenyl)phenol + CO2 [RHEA:41680]
Member: 3-demethylubiquinol 3-O-methyltransferase (EC 2.1.1.64); 2-polyprenyl-6-hydroxyphenol methylase (EC 2.1.1.222). Genes: ubiG (ACCAA_810014, A0A1A8XYB8)
  a 3-demethylubiquinol + S-adenosyl-L-methionine = a ubiquinol + S-adenosyl-L-homocysteine + H(+) [RHEA:44380]
  a 3-(all-trans-polyprenyl)benzene-1,2-diol + S-adenosyl-L-methionine = a 2-methoxy-6-(all-trans-polyprenyl)phenol + S-adenosyl-L-homocysteine + H(+) [RHEA:31411]
Member: 3-demethoxyubiquinol 3-hydroxylase (EC 1.14.99.60). Genes: coq (ACCAA_110048, A0A1A8XER3)
  a 5-methoxy-2-methyl-3-(all-trans-polyprenyl)benzene-1,4-diol + AH2 + O2 = a 3-demethylubiquinol + A + H2O [RHEA:50908]
Other members. Genes: ubiV (ACCAA_20044, A0A1A8XIB8), ubiB (ACCAA_20052, A0A1A8XIH4), ACCAA_200123 (A0A1A8XJL8), yhbU (ACCAA_20045, A0A1A8XJR8), ubiT (ACCAA_20043, A0A1A8XKK3), ACCAA_570045 (A0A1A8XUN6), ubiK (ACCAA_670089, A0A1A8XX23)
